Phosphatidylinositol phosphate biosynthesis in Oncorhynchus kisutch

Class: Phospholipid metabolism. Proteins placed by automatic annotation (unreviewed entries).

Member: phosphatidylinositol-4,5-bisphosphate 3-kinase (EC 2.7.1.153). Genes: LOC109909476 (A0A8C7GZ24), PIK3CD (A0A8C7H6T1), PIK3CA (A0A8C7HDP9)
  a 1,2-diacyl-sn-glycero-3-phospho-(1D-myo-inositol-4,5-bisphosphate) + ATP = a 1,2-diacyl-sn-glycero-3-phospho-(1D-myo-inositol-3,4,5-trisphosphate) + ADP + H(+) [RHEA:21292]
Member: phosphatidylinositol-4,5-bisphosphate 3-kinase (EC 2.7.1.153); non-specific serine/threonine protein kinase (EC 2.7.11.1); phosphatidylinositol 3-kinase (EC 2.7.1.137); phosphatidylinositol-4-phosphate 3-kinase (EC 2.7.1.154). Genes: PIK3CG (A0A8C7CDT6)
  a 1,2-diacyl-sn-glycero-3-phospho-(1D-myo-inositol-4,5-bisphosphate) + ATP = a 1,2-diacyl-sn-glycero-3-phospho-(1D-myo-inositol-3,4,5-trisphosphate) + ADP + H(+) [RHEA:21292]
  L-seryl-[protein] + ATP = O-phospho-L-seryl-[protein] + ADP + H(+) [RHEA:17989]
  a 1,2-diacyl-sn-glycero-3-phospho-(1D-myo-inositol) + ATP = a 1,2-diacyl-sn-glycero-3-phospho-(1D-myo-inositol-3-phosphate) + ADP + H(+) [RHEA:12709]
  a 1,2-diacyl-sn-glycero-3-phospho-(1D-myo-inositol 4-phosphate) + ATP = a 1,2-diacyl-sn-glycero-3-phospho-(1D-myo-inositol-3,4-bisphosphate) + ADP + H(+) [RHEA:18373]
Member: phosphatidylinositol-4,5-bisphosphate 3-kinase (EC 2.7.1.153); non-specific serine/threonine protein kinase (EC 2.7.11.1); phosphatidylinositol 3-kinase (EC 2.7.1.137). Genes: PIK3CA (A0A8C7HGR9), zgc:158659 (A0A8C7JEG8)
  a 1,2-diacyl-sn-glycero-3-phospho-(1D-myo-inositol-4,5-bisphosphate) + ATP = a 1,2-diacyl-sn-glycero-3-phospho-(1D-myo-inositol-3,4,5-trisphosphate) + ADP + H(+) [RHEA:21292]
  L-seryl-[protein] + ATP = O-phospho-L-seryl-[protein] + ADP + H(+) [RHEA:17989]
  a 1,2-diacyl-sn-glycero-3-phospho-(1D-myo-inositol) + ATP = a 1,2-diacyl-sn-glycero-3-phospho-(1D-myo-inositol-3-phosphate) + ADP + H(+) [RHEA:12709]
  1-octadecanoyl-2-(5Z,8Z,11Z,14Z)-eicosatetraenoyl-sn-glycero-3-phospho-1D-myo-inositol 4,5-bisphosphate + ATP = 1-octadecanoyl-2-(5Z,8Z,11Z,14Z-eicosatetraenoyl)-sn-glycero-3-phospho-(1D-myo-inositol 3,4,5-triphosphate) + ADP + H(+) [RHEA:43396]
  1,2-dioctanoyl-sn-glycero-3-phospho-(1D-myo-inositol-4,5-bisphosphate) + ATP = 1,2-dioctanoyl-sn-glycero-3-phospho-(1D-myo-inositol-3,4,5-trisphosphate) + ADP + H(+) [RHEA:55632]
Member: phosphatidylinositol-4,5-bisphosphate 3-kinase (EC 2.7.1.153); non-specific serine/threonine protein kinase (EC 2.7.11.1). Genes: LOC109909476 (A0A8C7GUG8), PIK3CB (A0A8C7J8F3)
  a 1,2-diacyl-sn-glycero-3-phospho-(1D-myo-inositol-4,5-bisphosphate) + ATP = a 1,2-diacyl-sn-glycero-3-phospho-(1D-myo-inositol-3,4,5-trisphosphate) + ADP + H(+) [RHEA:21292]
  L-seryl-[protein] + ATP = O-phospho-L-seryl-[protein] + ADP + H(+) [RHEA:17989]
  1-octadecanoyl-2-(5Z,8Z,11Z,14Z)-eicosatetraenoyl-sn-glycero-3-phospho-1D-myo-inositol 4,5-bisphosphate + ATP = 1-octadecanoyl-2-(5Z,8Z,11Z,14Z-eicosatetraenoyl)-sn-glycero-3-phospho-(1D-myo-inositol 3,4,5-triphosphate) + ADP + H(+) [RHEA:43396]
Member: phosphatidylinositol-4,5-bisphosphate 3-kinase (EC 2.7.1.153); non-specific serine/threonine protein kinase (EC 2.7.11.1); phosphatidylinositol 3-kinase (EC 2.7.1.137). Genes: PIK3CA (A0A8C7HCC2), zgc:158659 (A0A8C7MY04)
  a 1,2-diacyl-sn-glycero-3-phospho-(1D-myo-inositol-4,5-bisphosphate) + ATP = a 1,2-diacyl-sn-glycero-3-phospho-(1D-myo-inositol-3,4,5-trisphosphate) + ADP + H(+) [RHEA:21292]
  L-seryl-[protein] + ATP = O-phospho-L-seryl-[protein] + ADP + H(+) [RHEA:17989]
  1-octadecanoyl-2-(5Z,8Z,11Z,14Z)-eicosatetraenoyl-sn-glycero-3-phospho-1D-myo-inositol 4,5-bisphosphate + ATP = 1-octadecanoyl-2-(5Z,8Z,11Z,14Z-eicosatetraenoyl)-sn-glycero-3-phospho-(1D-myo-inositol 3,4,5-triphosphate) + ADP + H(+) [RHEA:43396]
  a 1,2-diacyl-sn-glycero-3-phospho-(1D-myo-inositol) + ATP = a 1,2-diacyl-sn-glycero-3-phospho-(1D-myo-inositol-3-phosphate) + ADP + H(+) [RHEA:12709]
  1,2-dioctanoyl-sn-glycero-3-phospho-(1D-myo-inositol-4,5-bisphosphate) + ATP = 1,2-dioctanoyl-sn-glycero-3-phospho-(1D-myo-inositol-3,4,5-trisphosphate) + ADP + H(+) [RHEA:55632]
Member: phosphatidylinositol-4,5-bisphosphate 3-kinase (EC 2.7.1.153). Genes: PIK3CD (A0A8C7H5V4), PIK3CB (A0A8C7JBJ8)
  a 1,2-diacyl-sn-glycero-3-phospho-(1D-myo-inositol-4,5-bisphosphate) + ATP = a 1,2-diacyl-sn-glycero-3-phospho-(1D-myo-inositol-3,4,5-trisphosphate) + ADP + H(+) [RHEA:21292]
  1-octadecanoyl-2-(5Z,8Z,11Z,14Z)-eicosatetraenoyl-sn-glycero-3-phospho-1D-myo-inositol 4,5-bisphosphate + ATP = 1-octadecanoyl-2-(5Z,8Z,11Z,14Z-eicosatetraenoyl)-sn-glycero-3-phospho-(1D-myo-inositol 3,4,5-triphosphate) + ADP + H(+) [RHEA:43396]
